# Protein translocation > chloroplast > thylakoid membrane Sec1 translocation system > component SecE1

Organism: Brassica oleracea
Source: MapMan bin assignment (PLAZA 5.0)

Genes assigned to this bin (1):
- BolC1t02755H

Identifier: 23.1.5.3
Parent bin: Protein translocation > chloroplast > thylakoid membrane Sec1 translocation system
